Carbohydrate-active enzymes of one genome, by CAZy family (locus or protein name [GenBank protein]).
Glycoside Hydrolases (GH) in 27 proteins; GlycosylTransferases (GT) in 24 proteins; Carbohydrate Esterases (CE) in 4 proteins; Carbohydrate-Binding Modules (CBM) in 5 proteins

GH3 (1): EG364_00990 [AYY15948.1]
GH23 (9): EG364_13945 [AYY18337.1]; EG364_10020 [AYY17611.1]; EG364_13065 [AYY18173.1]; EG364_05045 [AYY16677.1]; EG364_15575 [AYY18618.1]; EG364_16025 [AYY18693.1]; EG364_13925 [AYY18334.1]; EG364_19380 [AYY19297.1]; EG364_06820 [AYY17009.1]
GH23+CBM50+CBM50+CBM50+CBM50+CBM50+CBM50+CBM50+CBM50 (1): EG364_04070 [AYY16503.1]
GH24 (3): EG364_06865 [AYY17018.1]; EG364_20225 [AYY19626.1]; EG364_05075 [AYY16682.1]
GH25 (1): EG364_19425 [AYY19306.1]
GH103 (2): EG364_11650 (MltB) [AYY17913.1]; EG364_18465 [AYY19140.1]
GH108 (6): EG364_03945 [AYY19454.1]; EG364_11850 [AYY17950.1]; EG364_04795 [AYY16629.1]; EG364_09945 [AYY17596.1]; EG364_15510 [AYY18605.1]; EG364_13010 [AYY18162.1]
GHnc (3): EG364_11890 [AYY17958.1]; EG364_13480 (MltG) [AYY18248.1]; EG364_11655 [AYY17914.1]
GT2 (8): EG364_10850 (PgaC) [AYY17764.1]; EG364_15230 [AYY18562.1]; EG364_13770 [AYY18304.1]; EG364_11200 [AYY17831.1]; EG364_18790 [AYY19194.1]; EG364_03100 (PgaC) [AYY16325.1]; EG364_01090 [AYY15968.1]; EG364_12940 [AYY18150.1]
GT4 (3): EG364_15225 [AYY18561.1]; EG364_01000 [AYY15950.1]; EG364_00680 [AYY15890.1]
GT19 (1): EG364_07705 [AYY17180.1]
GT20 (1): EG364_02400 (fragment) [AYY19441.1]
GT25 (1): EG364_15215 [AYY18559.1]
GT28 (1): EG364_17630 (MurG) [AYY18985.1]
GT30 (1): EG364_17510 [AYY18961.1]
GT51 (3): EG364_11475 (MrcB) [AYY17880.1]; EG364_03350 (MtgA) [AYY16370.1]; EG364_16890 [AYY19561.1]
GT118 (1): EG364_18770 [AYY19190.1]
GT119 (2): EG364_11645 (RodA) [AYY17912.1]; EG364_19790 (FtsW) [AYY19370.1]
GTnc (2): EG364_18785 [AYY19193.1]; EG364_18750 (PseG) [AYY19186.1]
CE4 (2): EG364_10855 (PgaB) [AYY17765.1]; EG364_17700 (PuuE) [AYY18999.1]
CE4+GH153 (1): EG364_03095 (PgaB) [AYY16324.1]
CE11 (1): EG364_17600 [AYY18979.1]
CBM50 (4): EG364_12655 [AYY18093.1]; EG364_02485 (LysM) [AYY16213.1]; EG364_19310 [AYY19288.1]; EG364_17765 [AYY19011.1]

The entry described above is Acinetobacter sp. FDAARGOS_560.